1-deoxy-D-xylulose 5-phosphate biosynthesis in Synechococcus lacustris str. Tous

Class: Metabolic intermediate biosynthesis. Proteins placed by automatic annotation (unreviewed entries).

Sub-pathway: 1-deoxy-D-xylulose 5-phosphate from D-glyceraldehyde 3-phosphate and pyruvate
Step 1 of 1: 1-deoxy-D-xylulose-5-phosphate synthase (EC 2.2.1.7). Genes: dxs (C7K08_02025, A0A2P7EHC3)
  D-glyceraldehyde 3-phosphate + pyruvate + H(+) = 1-deoxy-D-xylulose 5-phosphate + CO2 [RHEA:12605]
